One subsystem of EMBL GEMs Celeribacter ethanolicus NH195, a genome-scale metabolic model of Celeribacter ethanolicus NH195: 74 reactions and 2 genes.
The model file names no subsystems; reactions are grouped by the subsystem or pathway that their identifiers have in BiGG, VMH, KEGG or MetaCyc, so a group may be only a fragment of its pathway.

1. 23cAMP transport via diffusion (extracellular to periplasm)
   2',3'-Cyclic AMP [extracellular space] <-> 2',3'-Cyclic AMP [periplasm]

2. 23cCMP transport via diffusion (extracellular to periplasm)
   2',3'-Cyclic CMP [extracellular space] <-> 2',3'-Cyclic CMP [periplasm]

3. 23cGMP transport via diffusion (extracellular to periplasm)
   2',3'-Cyclic GMP [extracellular space] <-> 2',3'-Cyclic GMP [periplasm]

4. 23cUMP transport via diffusion (extracellular to periplasm)
   2',3'-Cyclic UMP [extracellular space] <-> 2',3'-Cyclic UMP [periplasm]

5. 3 hydroxyphenylacetic acid transport via diffusion extracellular to periplasm
   3 Hydroxyphenylacetic acid [extracellular space] <-> 3 Hydroxyphenylacetic acid [periplasm]

6. Acetate transport via diffusion (extracellular to periplasm)
   Acetate [extracellular space] <-> Acetate [periplasm]
   Genes: WP_066702447.1 or WP_066706418.1

7. Adenine transport via diffusion (extracellular to periplasm)
   Adenine [extracellular space] <-> Adenine [periplasm]

8. Agmatine transport via diffusion (extracellular to periplasm)
   Agmatine [extracellular space] <-> Agmatine [periplasm]

9. GlcNAc-anhMurNAc transport via diffusion (extracellular to periplasm)
   N-Acetyl-D-glucosamine(anhydrous)N-Acetylmuramic acid [extracellular space] <-> N-Acetyl-D-glucosamine(anhydrous)N-Acetylmuramic acid [periplasm]

10. L-asparagine transport via diffusion (extracellular to periplasm)
   L-Asparagine [extracellular space] <-> L-Asparagine [periplasm]

11. Butanesulfonate transport via diffusion (extracellular to periplasm)
   Butanesulfonate [extracellular space] <-> Butanesulfonate [periplasm]
   Genes: WP_066702447.1 or WP_066706418.1

12. Butyrate transport via diffusion (extracellular to periplasm)
   Butyrate (n-C4:0) [extracellular space] <-> Butyrate (n-C4:0) [periplasm]
   Genes: WP_066702447.1 or WP_066706418.1

13. Calcium (Ca+2) transport via diffusion (extracellular to periplasm), EC 3.6.3.8
   Calcium [extracellular space] <-> Calcium [periplasm]
   Genes: WP_066702447.1 or WP_066706418.1

14. Cadmium (Cd+2) transport via diffusion (extracellular to periplasm)
   Cadmium [extracellular space] <-> Cadmium [periplasm]
   Genes: WP_066702447.1 or WP_066706418.1

15. Chloride (Cl-1) transport via diffusion (extracellular to periplasm)
   Chloride [extracellular space] <-> Chloride [periplasm]
   Genes: WP_066702447.1 or WP_066706418.1

16. CO2 transport via diffusion (extracellular to periplasm)
   CO2 [extracellular space] <-> CO2 [periplasm]
   Genes: WP_066702447.1 or WP_066706418.1

17. Cobalt (Co+2) transport via diffusion (extracellular to periplasm)
   Co2+ [extracellular space] <-> Co2+ [periplasm]
   Genes: WP_066702447.1 or WP_066706418.1

18. Copper (Cu+2) transport via diffusion (extracellular to periplasm)
   Cu2+ [extracellular space] <-> Cu2+ [periplasm]
   Genes: WP_066702447.1 or WP_066706418.1

19. Copper (Cu+1) transport via diffusion (extracellular to periplasm)
   Cu+ [extracellular space] <-> Cu+ [periplasm]
   Genes: WP_066702447.1 or WP_066706418.1

20. Decanoate transport via diffusion (extracellular to periplasm)
   Decanoate (n-C10:0) [extracellular space] <-> Decanoate (n-C10:0) [periplasm]

21. Ethanesulfonate transport via diffusion (extracellular to periplasm)
   Ethanesulfonate [extracellular space] <-> Ethanesulfonate [periplasm]
   Genes: WP_066702447.1 or WP_066706418.1

22. Ethanol transport via diffusion (extracellular to periplasm)
   Ethanol [extracellular space] <-> Ethanol [periplasm]
   Genes: WP_066702447.1 or WP_066706418.1

23. Iron (II) transport via diffusion (extracellular to periplasm)
   Fe2+ [extracellular space] <-> Fe2+ [periplasm]
   Genes: WP_066702447.1 or WP_066706418.1

24. Iron (III) transport via diffusion (extracellular to periplasm)
   Fe3+ [extracellular space] <-> Fe3+ [periplasm]
   Genes: WP_066702447.1 or WP_066706418.1

25. Formamide transport via diffusion extracellular to periplasm
   Formamide [extracellular space] <-> Formamide [periplasm]

26. Formate transport via diffusion (extracellular to periplasm)
   Formate [extracellular space] <-> Formate [periplasm]
   Genes: WP_066702447.1 or WP_066706418.1

27. Glycero-3-phosphocholine transport via diffusion (extracellular to periplasm)
   Sn-Glycero-3-phosphocholine [extracellular space] <-> Sn-Glycero-3-phosphocholine [periplasm]

28. Glycero-3-phospho-1-inositol transport via diffusion (extracellular to periplasm)
   Sn-Glycero-3-phospho-1-inositol [extracellular space] <-> Sn-Glycero-3-phospho-1-inositol [periplasm]

29. Glycerophosphserine transport via diffusion (extracellular to periplasm)
   Glycerophosphoserine [extracellular space] <-> Glycerophosphoserine [periplasm]

30. D-gluconate transport via diffusion (extracellular to periplasm)
   D-Gluconate [extracellular space] <-> D-Gluconate [periplasm]

31. Glucose transport via diffusion (extracellular to periplasm)
   D-Glucose [extracellular space] <-> D-Glucose [periplasm]

32. D-glucuronat transport via diffusion (extracellular to periplasm)
   D-Glucuronate [extracellular space] <-> D-Glucuronate [periplasm]
   Genes: WP_066702447.1 or WP_066706418.1

33. L-glutamine transport via diffusion (extracellular to periplasm)
   L-Glutamine [extracellular space] <-> L-Glutamine [periplasm]

34. Glycerol-2-phosphate transport via diffusion (extracellular to periplasm)
   Glycerol 2-phosphate [extracellular space] <-> Glycerol 2-phosphate [periplasm]

35. Glycerol transport via diffusion (extracellular to periplasm)
   Glycerol [extracellular space] <-> Glycerol [periplasm]
   Genes: WP_066702447.1 or WP_066706418.1

36. Glycine transport via diffusion (extracellular to periplasm)
   Glycine [extracellular space] <-> Glycine [periplasm]

37. Guanosine transport via diffusion (extracellular to periplasm)
   Guanosine [extracellular space] <-> Guanosine [periplasm]

38. H2O transport via diffusion (extracellular to periplasm)
   H2O [extracellular space] <-> H2O [periplasm]
   Genes: WP_066702447.1 or WP_066706418.1 (can also be spontaneous)

39. Hydrogen transport via diffusion (extracellular to periplasm)
   H2 [extracellular space] <-> H2 [periplasm]
   Genes: WP_066702447.1 or WP_066706418.1

40. Mercury (Hg+2) transport via diffusion (extracellular to periplasm)
   Hg2+ [extracellular space] <-> Hg2+ [periplasm]

41. Proton transport via diffusion (extracellular to periplasm)
   H+ [extracellular space] <-> H+ [periplasm]
   Genes: WP_066702447.1 or WP_066706418.1

42. Hexanoate transport via diffusion (extracellular to periplasm)
   Hexanoate (n-C6:0) [extracellular space] <-> Hexanoate (n-C6:0) [periplasm]

43. Hypoxanthine transport via diffusion (extracellular to periplasm)
   Hypoxanthine [extracellular space] <-> Hypoxanthine [periplasm]
   Genes: WP_066702447.1 or WP_066706418.1

44. L-isoleucine transport via diffusion (extracellular to periplasm)
   L-Isoleucine [extracellular space] <-> L-Isoleucine [periplasm]
   Genes: WP_066702447.1 or WP_066706418.1

45. Potassium transport via diffusion (extracellular to periplasm)
   Potassium [extracellular space] <-> Potassium [periplasm]
   Genes: WP_066702447.1 or WP_066706418.1

46. L-leucine transport via diffusion (extracellular to periplasm)
   L-Leucine [extracellular space] <-> L-Leucine [periplasm]
   Genes: WP_066702447.1 or WP_066706418.1

47. L-lysine transport via diffusion (extracellular to periplasm)
   L-Lysine [extracellular space] <-> L-Lysine [periplasm]
   Genes: WP_066702447.1 or WP_066706418.1

48. Methanol transport via diffusion (extracellular to periplasm)
   Methanol [extracellular space] <-> Methanol [periplasm]
   Genes: WP_066702447.1 or WP_066706418.1

49. L-methionine transport via diffusion (extracellular to periplasm)
   L-Methionine [extracellular space] <-> L-Methionine [periplasm]

50. Magnesium (Mg+2) transport via diffusion (extracellular to periplasm)
   Magnesium [extracellular space] <-> Magnesium [periplasm]
   Genes: WP_066702447.1 or WP_066706418.1

51. Manganese (Mn+2) transport via diffusion (extracellular to periplasm)
   Mn2+ [extracellular space] <-> Mn2+ [periplasm]
   Genes: WP_066702447.1 or WP_066706418.1

52. Molybdate transport via diffusion (extracellular to periplasm)
   Molybdate [extracellular space] <-> Molybdate [periplasm]
   Genes: WP_066702447.1 or WP_066706418.1

53. Methanesulfonate transport via diffusion (extracellular to periplasm)
   Methanesulfonate [extracellular space] <-> Methanesulfonate [periplasm]
   Genes: WP_066702447.1 or WP_066706418.1

54. Sodium transport via diffusion (extracellular to periplasm)
   Sodium [extracellular space] <-> Sodium [periplasm]
   Genes: WP_066702447.1 or WP_066706418.1

55. Ammonia transport via diffusion (extracellular to periplasm)
   Ammonium [extracellular space] <-> Ammonium [periplasm]
   Genes: WP_066702447.1 or WP_066706418.1 (can also be spontaneous)

56. Nickel transport via diffusion (extracellular to periplasm)
   Nickel [extracellular space] <-> Nickel [periplasm]
   Genes: WP_066702447.1 or WP_066706418.1

57. Nitrite transport via diffusion (extracellular to periplasm)
   Nitrite [extracellular space] <-> Nitrite [periplasm]
   Genes: WP_066702447.1 or WP_066706418.1

58. Nitrate transport via diffusion (extracellular to periplasm)
   Nitrate [extracellular space] <-> Nitrate [periplasm]
   Genes: WP_066702447.1 or WP_066706418.1

59. Octanoate transport via diffusion (extracellular to periplasm)
   Octanoate (n-C8:0) [extracellular space] <-> Octanoate (n-C8:0) [periplasm]

60. Phosphate transport via diffusion (extracellular to periplasm)
   Phosphate [extracellular space] <-> Phosphate [periplasm]
   Genes: WP_066702447.1 or WP_066706418.1

61. Propionate transport via diffusion
   Propionate (n-C3:0) [extracellular space] <-> Propionate (n-C3:0) [periplasm]
   Genes: WP_066702447.1 or WP_066706418.1

62. L-Prolinylglycine transport via diffusion (extracellular to periplasm)
   L-Prolinylglycine [extracellular space] <-> L-Prolinylglycine [periplasm]

63. L-proline transport via diffusion (extracellular to periplasm)
   L-Proline [extracellular space] <-> L-Proline [periplasm]

64. Pyruvate transport via diffusion (extracellular to periplasm)
   Pyruvate [extracellular space] <-> Pyruvate [periplasm]
   Genes: WP_066702447.1 or WP_066706418.1

65. Ribose transport via diffusion (extracellular to periplasm)
   D-Ribose [extracellular space] <-> D-Ribose [periplasm]

66. L-serine transport via diffusion (extracellular to periplasm)
   L-Serine [extracellular space] <-> L-Serine [periplasm]

67. Sulfate transport via diffusion (extracellular to periplasm)
   Sulfate [extracellular space] <-> Sulfate [periplasm]
   Genes: WP_066702447.1 or WP_066706418.1

68. Sucrose transport transport via diffusion (extracellular to periplasm)
   Sucrose [extracellular space] <-> Sucrose [periplasm]

69. Taurine transport via diffusion (extracellular to periplasm)
   Taurine [extracellular space] <-> Taurine [periplasm]
   Genes: WP_066702447.1 or WP_066706418.1

70. Urea transport via diffusion (extracellular to periplasm)
   Urea [extracellular space] <-> Urea [periplasm]

71. L-valine transport via diffusion (extracellular to periplasm)
   L-Valine [extracellular space] <-> L-Valine [periplasm]
   Genes: WP_066702447.1 or WP_066706418.1

72. Xanthine transport via diffusion (extracellular to periplasm)
   Xanthine [extracellular space] <-> Xanthine [periplasm]

73. D-xylose transport via diffusion (extracellular to periplasm)
   D-Xylose [extracellular space] <-> D-Xylose [periplasm]

74. Zinc (Zn+2) transport via diffusion (extracellular to periplasm)
   Zinc [extracellular space] <-> Zinc [periplasm]
   Genes: WP_066702447.1 or WP_066706418.1

Genes: WP_066702447.1, WP_066706418.1

Subsystem: Transport, Outer Membrane Porin